# Exopolysaccharide biosynthesis - Companilactobacillus alimentarius
KEGG pathway lali00543
Organism: Companilactobacillus alimentarius (Prokaryotes > Bacteria > Bacilli > Companilactobacillus)
Genes are placed on KEGG's reference pathway by orthology. The organism may not use every step.
Class: Metabolism > Glycan biosynthesis and metabolism

[Genes]
- LA20249_05100: undecaprenyl-phosphate alpha-N-acetylglucosaminyl 1-phosphate transferase [K02851; EC 2.7.8.33, 2.7.8.35]
- LA20249_10160: putative glycosyltransferase, exosortase G system-associated [K11936; EC 2.4.1.-]
